A KEGG organism pathway
Organism: Paenibacillus odorifer (Prokaryotes > Bacteria > Bacilli > Paenibacillus)
Derived from the reference map by orthology, which does not show that the pathway is active here.

Genes
- PODO_12260: helicase [K10843; EC 5.6.2.4]
- PODO_29075: ATP-dependent helicase [K10844; EC 5.6.2.3]

The pathway described above: Basal transcription factors - Paenibacillus odorifer
KEGG pathway pod03022
Class: Genetic Information Processing > Transcription
